Molybdopterin biosynthesis in Bodo saltans

Class: Cofactor biosynthesis. Proteins placed by automatic annotation (unreviewed entries).

Member: molybdopterin molybdotransferase (EC 2.10.1.1); molybdopterin adenylyltransferase (EC 2.7.7.75). Genes: BSAL_11760 (A0A0S4JC21)
  adenylyl-molybdopterin + molybdate = Mo-molybdopterin + AMP + H(+) [RHEA:35047]
  molybdopterin + ATP + H(+) = adenylyl-molybdopterin + diphosphate [RHEA:31331]
Other members. Genes: BSAL_37095 (A0A0S4JP13)
